EMBL GEMs Actinoplanes philippinensis DSM 43019: Alternate Carbon Metabolism
Organism: Actinoplanes philippinensis DSM 43019
107 reactions and 121 genes.
The model file names no subsystems; reactions are grouped by the subsystem or pathway that their identifiers have in BiGG, VMH, KEGG or MetaCyc, so a group may be only a fragment of its pathway.

reaction | equation | compartment | EC | gene rule | PMID
12PPDt: S-Propane-1,2-diol facilitated transport | (S)-Propane-1,2-diol [extracellular space] <-> (S)-Propane-1,2-diol [cytosol] | several | - | WP_093609156.1 | -
LCARS: Lacaldehyde reductase (S-propane-1,2-diol forming) | H+ + L-Lactaldehyde + NADH <-> (S)-Propane-1,2-diol + NAD+ | cytosol | 1.1.1.77 | WP_093616671.1 | -
2HH24DDH1: 2hh24dd hydratase | H2O + 2-Hydroxyhepta-2-4-dienedioate -> 2,4-Dihydroxyhept-2-enedioate | cytosol | - | WP_093609366.1 | -
DHEDAA: 2,4-dihydroxyhept-2-ene-1,7-dioic acid aldolase | 2,4-Dihydroxyhept-2-enedioate -> Pyruvate + Succinic semialdehyde | cytosol | 4.1.2.52 | - | -
MCITL2: Methylisocitrate lyase | Methylisocitrate <-> Pyruvate + Succinate | cytosol | 4.1.3.30 | WP_093608907.1 or WP_093609035.1 | -
OCOAT2r: 3-oxoacid CoA-transferase (Succinyl-CoA: 3-methylbutanoate) | Succinyl-CoA + 3-Methylbutanoic acid <-> Succinate + Isovaleryl-CoA | cytosol | - | - | -
VOR1b: 4-methyl-2-oxopentaoate dehydrogenase (ferredoxin) | 4-Methyl-2-oxopentanoate + CoA + Ferredoxin (oxidized form 4:2) <-> CO2 + H+ + Isovaleryl-CoA + Ferredoxin (reduced form 4:2) | cytosol | - | - | -
VOR3b: 3-methyl-2-oxopentanoate dehydrogenase (ferredoxin) | (S)-3-Methyl-2-oxopentanoate + CoA + Ferredoxin (oxidized form 4:2) <-> CO2 + H+ + 2-Methylbutanoyl-CoA + Ferredoxin (reduced form 4:2) | cytosol | - | - | -
5DGLCNR: 5-dehydro-D-gluconate reductase | 5-Dehydro-D-gluconate + H+ + NADPH <-> D-Gluconate + NADP+ | cytosol | 1.1.1.69 | WP_093618842.1 or WP_093620856.1 | -
AB6PGH: Arbutin 6-phosphate glucohydrolase | Arbutin 6-phosphate + H2O -> D-Glucose 6-phosphate + Hydroquinone | cytosol | 3.2.1.86 | WP_093611529.1 or WP_093620149.1 | -
PGMT: Phosphoglucomutase | D-Glucose 1-phosphate <-> D-Glucose 6-phosphate | cytosol | 5.4.2.5 | WP_093611347.1 or WP_093622225.1 | -
TRE6PS: Alpha,alpha-trehalose-phosphate synthase (UDP-forming) | D-Glucose 6-phosphate + UDPglucose -> H+ + Alpha,alpha'-Trehalose 6-phosphate + UDP | cytosol | 2.4.1.15 | WP_093620387.1 | -
TRE6PH: Trehalose-6-phosphate hydrolase | H2O + Alpha,alpha'-Trehalose 6-phosphate -> D-Glucose 6-phosphate + D-Glucose | cytosol | 3.2.1.93 | WP_093612470.1 or WP_093614427.1 | -
XYLI2: Xylose isomerase | D-Glucose <-> D-Fructose | cytosol | 5.3.1.5 | WP_093620347.1 | -
HEX7: Hexokinase (D-fructose:ATP) | ATP + D-Fructose -> ADP + D-Fructose 6-phosphate + H+ | cytosol | 2.7.1.4 | WP_093610338.1 or WP_093610723.1 | -
MAN6PI: Mannose-6-phosphate isomerase | D-Mannose 6-phosphate <-> D-Fructose 6-phosphate | cytosol | 5.3.1.8 | WP_093614429.1 or WP_093618897.1 | -
TRE6PP: Trehalose-phosphatase | H2O + Alpha,alpha'-Trehalose 6-phosphate -> Phosphate + Trehalose | cytosol | 3.1.3.12 | WP_093619251.1 and WP_093620168.1 | -
MTI: Maltose trehalose isomerase | Trehalose <-> Maltose | cytosol | 5.4.99.16 | WP_093612088.1 or WP_093619094.1 | -
AMALT1: Amylomaltase (maltotriose) | Maltose + Maltotriose -> D-Glucose + Maltotetraose | cytosol | 2.4.1.25 | WP_093619149.1 or WP_093621308.1 | -
AMALT2: Amylomaltase (maltotetraose) | Maltose + Maltotetraose -> D-Glucose + Maltopentaose | cytosol | 2.4.1.25 | WP_093619149.1 or WP_093621308.1 | -
AMALT3: Amylomaltase (maltopentaose) | Maltose + Maltopentaose -> D-Glucose + Maltohexaose | cytosol | 2.4.1.25 | WP_093619149.1 or WP_093621308.1 | -
AMALT4: Amylomaltase (maltohexaose) | Maltose + Maltohexaose -> D-Glucose + Maltoheptaose | cytosol | 2.4.1.25 | WP_093619149.1 or WP_093621308.1 | -
MLTG5: Maltodextrin glucosidase (maltoheptaose) | H2O + Maltoheptaose -> D-Glucose + Maltohexaose | cytosol | 3.2.1.20 | WP_093613516.1 or WP_093614427.1 | -
MLTG4: Maltodextrin glucosidase (maltohexaose) | H2O + Maltohexaose -> D-Glucose + Maltopentaose | cytosol | 3.2.1.20 | WP_093613516.1 or WP_093614427.1 | -
MLTG3: Maltodextrin glucosidase (maltopentaose) | H2O + Maltopentaose -> D-Glucose + Maltotetraose | cytosol | 3.2.1.74 | WP_093613516.1 or WP_093614427.1 | -
MLTG2: Maltodextrin glucosidase (maltotetraose) | H2O + Maltotetraose -> D-Glucose + Maltotriose | cytosol | - | WP_093613516.1 or WP_093614427.1 or WP_093621249.1 | -
MLTG1: Maltodextrin glucosidase (maltotriose) | H2O + Maltotriose -> D-Glucose + Maltose | cytosol | 3.2.1.20 | WP_093613516.1 or WP_093614427.1 or WP_093621249.1 | -
ACM6PH: N-acetylmuramate 6-phosphate hydrolase | N-acetylmuramate 6-phosphate + H2O -> N-Acetyl-D-glucosamine 6-phosphate + D-Lactate | cytosol | 4.2.1.126 | - | -
AGDC: N-acetylglucosamine-6-phosphate deacetylase | N-Acetyl-D-glucosamine 6-phosphate + H2O -> Acetate + D-Glucosamine 6-phosphate | cytosol | 3.5.1.25 | WP_093619481.1 | -
G6PDA: Glucosamine-6-phosphate deaminase | D-Glucosamine 6-phosphate + H2O -> D-Fructose 6-phosphate + Ammonium | cytosol | 3.5.99.6 | WP_093619483.1 | -
AMANAPEr: N-acetylmannosamine 6-phosphate epimerase | N-Acetyl-D-mannosamine 6-phosphate <-> N-Acetyl-D-glucosamine 6-phosphate | cytosol | 5.1.3.9 | - | -
ALCD1: Alcohol dehydrogenase (methanol) | Methanol + NAD+ <-> Formaldehyde + H+ + NADH | cytosol | 1.1.1.244 | WP_093616671.1 | -
ALCD19: Alcohol dehydrogenase (glycerol) | D-Glyceraldehyde + H+ + NADH <-> Glycerol + NAD+ | cytosol | 1.1.1.72 | WP_093609246.1 or WP_093619215.1 | -
GLYK: Glycerol kinase | ATP + Glycerol -> ADP + Glycerol 3-phosphate + H+ | cytosol | 2.7.1.30 | WP_093609154.1 or WP_093616781.1 | -
ALCD4: Alcohol dehydrogenase (butanol) | NAD+ + Butanol <-> Butanal + H+ + NADH | cytosol | 1.1.1, 1.1.1.- | WP_093616671.1 | -
ALDD4: Aldehyde dehydrogenase (butanal, NAD) | Butanal + H2O + NAD+ -> Butyrate (n-C4:0) + 2 H+ + NADH | cytosol | - | WP_093613450.1 | -
ALDD19xr: Aldehyde dehydrogenase (phenylacetaldehyde, NAD) | H2O + NAD+ + Phenylacetaldehyde <-> 2 H+ + NADH + Phenylacetic acid | cytosol | 1.2.1.5 | WP_093619903.1 | -
ALDD3y: Aldehyde dehydrogenase (propanal, NADP) | H2O + NADP+ + Propanal -> 2 H+ + NADPH + Propionate (n-C3:0) | cytosol | - | WP_093618563.1 | -
ACCOAL: Acetate-CoA ligase (ADP-forming) | ATP + CoA + Propionate (n-C3:0) -> ADP + Phosphate + Propanoyl-CoA | cytosol | 6.2.1.13 | WP_093618902.1 | -
MCITS: 2-methylcitrate synthase | H2O + Oxaloacetate + Propanoyl-CoA -> 2-Methylcitrate + CoA + H+ | cytosol | 2.3.3.5 | - | -
ALLTAMH: Allantoate amidohydrolase | Allantoate + 2 H+ + 2 H2O -> CO2 + 2 Ammonium + (-)-Ureidoglycolate | cytosol | 3.5.3.9 | WP_093620276.1 | -
AMANK: N-acetyl-D-mannosamine kinase | N-Acetyl-D-mannosamine + ATP -> N-Acetyl-D-mannosamine 6-phosphate + ADP + H+ | cytosol | 2.7.1.60 | - | -
ARAI: L-arabinose isomerase | L-Arabinose <-> L-Ribulose | cytosol | 5.3.1.4 | WP_093611725.1 | -
RBK_L1: L-ribulokinase (L-ribulose) | ATP + L-Ribulose -> ADP + H+ + L-Ribulose 5-phosphate | cytosol | 2.7.1.16 | WP_093620640.1 or WP_093621387.1 | -
RBP4E: L-ribulose-phosphate 4-epimerase | L-Ribulose 5-phosphate <-> D-Xylulose 5-phosphate | cytosol | 5.1.3.4 | WP_093612317.1 | -
ARGDr: Arginine deiminase | L-Arginine + H2O -> L-Citrulline + Ammonium | cytosol | 3.5.3.6 | WP_093619103.1 or WP_093621420.1 | -
ASCBPL: L-ascorbate 6-phosphate lactonase | L-ascorbate-6-phosphate + H2O -> 3-keto-L-gulonate-6-phosphate + H+ | cytosol | 3.1.1.- | WP_093615098.1 or WP_093619749.1 | -
KG6PDC: 3-keto-L-gulonate 6-phosphate decarboxylase | 3-keto-L-gulonate-6-phosphate + H+ -> CO2 + L-Xylulose 5-phosphate | cytosol | 4.1.1.85 | - | -
X5PL3E: L-xylulose 5-phosphate 3-epimerase | L-Xylulose 5-phosphate -> L-Ribulose 5-phosphate | cytosol | 5.1.3.22 | WP_093612317.1 | -
BGLA1: 6-phospho-beta-glucosidase | H2O + 6pgg c -> D-Glucose 6-phosphate + D-Glucose | cytosol | - | WP_093611529.1 or WP_093620149.1 | -
CDGUNPD: 3,5-cyclic-nucleotide phosphodiesterase | H2O + Cyclic diguanosine monophosphate -> H+ + 5-Phosphoguanylyl(3->5)guanosine | cytosol | - | WP_093612778.1 or WP_093616515.1 or WP_093616535.1 or WP_093616617.1 or WP_093619598.1 or WP_093619767.1 or WP_093620203.1 or WP_093621702.1 or WP_093621925.1 | -
CYTDH: Cytidine hydrolase | Cytidine + H2O -> Cytosine + D-Ribose | cytosol | 3.2.2.8 | WP_093611083.1 | -
RBK: Ribokinase | ATP + D-Ribose -> ADP + H+ + Alpha-D-Ribose 5-phosphate | cytosol | 2.7.1.15 | WP_093612232.1 or WP_093619014.1 | -
DC6PH: Diacetylchitobiose-6-phosphate hydrolase | Diacetylchitobiose-6-phosphate + H2O -> N-Acetyl-D-glucosamine + N-Acetyl-D-glucosamine 6-phosphate | cytosol | - | WP_093611529.1 | -
DTARTD: D(-)-tartrate dehydratase | D-tartrate -> H2O + Oxaloacetate | cytosol | 4.2.1.81 | WP_093619465.1 | -
FRUK: Fructose-1-phosphate kinase | ATP + D-Fructose 1-phosphate -> ADP + D-Fructose 1,6-bisphosphate + H+ | cytosol | 2.7.1.56 | WP_093621721.1 | -
GALCTD: Galactarate dehydratase | D-Galactarate -> 5-Dehydro-4-deoxy-D-glucarate + H2O | cytosol | 4.2.1.42 | WP_093615688.1 | -
GLCRAL: 5-dehydro-4-deoxyglucarate aldolase | 5-Dehydro-4-deoxy-D-glucarate -> 2-Hydroxy-3-oxopropanoate + Pyruvate | cytosol | 4.1.2.20 | - | -
HPYRI: Hydroxypyruvate isomerase | Hydroxypyruvate <-> 2-Hydroxy-3-oxopropanoate | cytosol | 5.3.1.22 | - | -
TRSARr: Tartronate semialdehyde reductase | 2-Hydroxy-3-oxopropanoate + H+ + NADH <-> (R)-Glycerate + NAD+ | cytosol | 1.1.1.60 | WP_093621101.1 | -
GALS3: A-galactosidase (melibiose) | H2O + Melibiose -> D-Galactose + D-Glucose | cytosol | 3.2.1.22 | WP_093613516.1 or WP_093614262.1 | -
GALKr: Galactokinase | ATP + D-Galactose <-> ADP + Alpha-D-Galactose 1-phosphate + H+ | cytosol | 2.7.1.6 | WP_093619305.1 | -
GLCRD: Glucarate dehydratase | D-Glucarate -> 5-Dehydro-4-deoxy-D-glucarate + H2O | cytosol | 4.2.1.40 | WP_093609614.1 | -
GUI1: Glucuronate isomerase (D-glucuronate) | D-Glucuronate <-> D-Fructuronate | cytosol | 5.3.1.12 | WP_093612199.1 | -
MANAO: Mannonate oxidoreductase | D-Mannonate + NAD+ <-> D-Fructuronate + H+ + NADH | cytosol | 1.1.1.57 | WP_093612197.1 | -
GUI2: Glucuronate isomerase (D-galacturonate) | D-Galacturonate <-> D-Tagaturonate | cytosol | 5.3.1.12 | WP_093612199.1 | -
HPYRRx: Hydroxypyruvate reductase (NADH) | H+ + Hydroxypyruvate + NADH -> (R)-Glycerate + NAD+ | cytosol | 1.1.1.81 | WP_093612678.1 | -
INOSR: Ketoinositol reductase | Myo-Inositol + NADP+ <-> H+ + NADPH + 2-Inosose | cytosol | - | WP_093613708.1 | -
LACZ: B-galactosidase | H2O + Lactose -> D-Galactose + D-Glucose | cytosol | 3.2.1.23 | WP_093614268.1 or WP_093620994.1 or WP_093621093.1 or WP_093621188.1 | -
LACZpp: B-galactosidase | H2O + Lactose -> D-Galactose + D-Glucose | periplasm | 3.2.1.23 | WP_093616472.1 | -
MALDDH: Malate decarboxylating oxidoreductase (decarboxylating) | D-Malate + NAD+ -> CO2 + NADH + Pyruvate | cytosol | 1.1.1.83 | WP_093612685.1 | -
MMM2: Methylmalonyl-CoA mutase | Succinyl-CoA -> (R)-Methylmalonyl-CoA | cytosol | 5.4.99.2 | WP_093618914.1 and WP_093619276.1 | -
MME: Methylmalonyl-CoA epimerase | (R)-Methylmalonyl-CoA <-> (S)-Methylmalonyl-CoA | cytosol | 5.1.99.1 | WP_093616416.1 or WP_093619026.1 | -
MMCD: Methylmalonyl-CoA decarboxylase | H+ + (S)-Methylmalonyl-CoA -> CO2 + Propanoyl-CoA | cytosol | 4.1.1.9 | - | -
MNNH: D-mannonate hydrolyase | D-Mannonate -> 2-Dehydro-3-deoxy-D-gluconate + H2O | cytosol | 4.2.1.8 | - | -
DDGLK: 2-dehydro-3-deoxygluconokinase | 2-Dehydro-3-deoxy-D-gluconate + ATP -> 2-Dehydro-3-deoxy-D-gluconate 6-phosphate + ADP + H+ | cytosol | 2.7.1.45 | WP_093614407.1 | -
OBTFL: 2-Oxobutanoate formate lyase | 2-Oxobutanoate + CoA -> Formate + Propanoyl-CoA | cytosol | 2.3.1.54 | WP_093616525.1 or (WP_093616525.1 and WP_093616527.1) | -
OP4ENH: 2-oxopent-4-enoate hydratase | H2O + 2-Oxopent-4-enoate -> 4-Hydroxy-2-oxopentanoate | cytosol | 4.2.1.80 | WP_093609366.1 | -
HOPNTAL: 4-hydroxy-2-oxopentanoate aldolase | 4-Hydroxy-2-oxopentanoate -> Acetaldehyde + Pyruvate | cytosol | 4.1.3.39 | WP_093609362.1 | -
ALDD2x: Aldehyde dehydrogenase (acetaldehyde, NAD) | Acetaldehyde + H2O + NAD+ -> Acetate + 2 H+ + NADH | cytosol | 1.2.1.5 | WP_093609256.1 or WP_093613450.1 or WP_093615492.1 or WP_093616847.1 or WP_093618563.1 or WP_093619286.1 or (WP_093615492.1 and WP_093619216.1) | -
ALDD2y: Aldehyde dehydrogenase (acetaldehyde, NADP) | Acetaldehyde + H2O + NADP+ -> Acetate + 2 H+ + NADPH | cytosol | 1.2.1.5 | WP_093618563.1 | -
PACCOAE: Ring 1,2-phenylacetyl-CoA epoxidase (NADPH) | H+ + NADPH + O2 + Phenylacetyl-CoA -> H2O + NADP+ + Ring 1,2-epoxyphenylacetyl-CoA | cytosol | - | - | -
REPHACCOAI: Ring 1,2-epoxyphenylacetyl-CoA isomerase (oxepin-CoA forming) | Ring 1,2-epoxyphenylacetyl-CoA <-> 2-oxepin-2(3H)-ylideneacetyl-CoA | cytosol | - | WP_093619631.1 | -
OXCOAHDH: Oxepin-CoA hydrolase/ 3-oxo-5,6-dehydrosuberyl-CoA semialdehyde dehydrogenase (NADP+) | 2-oxepin-2(3H)-ylideneacetyl-CoA + 2 H2O + NADP+ -> 3-oxo-5,6-dehydrosuberyl-CoA + 2 H+ + NADPH | cytosol | - | WP_093617303.1 | -
OXDHCOAT: 3-oxo-5,6-dehydrosuberyl-CoA thiolase | 3-oxo-5,6-dehydrosuberyl-CoA + CoA -> 2,3-dehydroadipyl-CoA + Acetyl-CoA | cytosol | 2.3.1.223 | WP_093619631.1 and WP_093619790.1 | -
DHACOAH: 2,3-dehydroadipyl-CoA hydratase | 2,3-dehydroadipyl-CoA + H2O <-> (3S)-3-Hydroxyadipyl-CoA | cytosol | 4.2.1.17 | WP_093609305.1 or WP_093619791.1 | -
HADPCOADH3: 3-hydroxyadipyl-CoA dehydrogenase (NAD+) | (3S)-3-Hydroxyadipyl-CoA + NAD+ <-> H+ + NADH + 3-Oxoadipyl-CoA | cytosol | 1.1.1.35 | - | -
PGLYCP: Phosphoglycolate phosphatase | 2-Phosphoglycolate + H2O -> Glycolate + Phosphate | cytosol | 3.1.3.18 | WP_093611898.1 or WP_093612119.1 or WP_093616002.1 or WP_093618795.1 or WP_093619968.1 | -
GLYCTO2: Glycolate oxidase | Glycolate + Ubiquinone-8 -> Glyoxylate + Ubiquinol-8 | cytosol | - | WP_093620647.1 or (WP_093616246.1 and WP_093616248.1 and WP_093616697.1) | -
GLYCTO3: Glycolate oxidase | Glycolate + Menaquinone 8 -> Glyoxylate + Menaquinol 8 | cytosol | - | WP_093620647.1 or (WP_093616246.1 and WP_093616248.1 and WP_093616697.1) | -
GLYCTO4: Glycolate oxidase | 2-Demethylmenaquinone 8 + Glycolate -> 2-Demethylmenaquinol 8 + Glyoxylate | cytosol | - | WP_093620647.1 or (WP_093616246.1 and WP_093616248.1 and WP_093616697.1) | -
PMANM: Phosphomannomutase | D-Mannose 1-phosphate <-> D-Mannose 6-phosphate | cytosol | 5.4.2.8 | WP_093618561.1 or WP_093618720.1 or WP_093619279.1 | -
MN6PP: Mannose 6-phosphate phosphatase | H2O + D-Mannose 6-phosphate -> D-Mannose + Phosphate | cytosol | - | WP_093610236.1 | -
HEX4: Hexokinase (D-mannose:ATP) | ATP + D-Mannose -> ADP + H+ + D-Mannose 6-phosphate | cytosol | 2.7.1.7 | WP_093610723.1 | -
PPM2: Phosphopentomutase 2 (deoxyribose) | 2-Deoxy-D-ribose 1-phosphate <-> 2-Deoxy-D-ribose 5-phosphate | cytosol | 5.4.2.7 | - | -
DRPA: Deoxyribose-phosphate aldolase | 2-Deoxy-D-ribose 5-phosphate -> Acetaldehyde + Glyceraldehyde 3-phosphate | cytosol | 4.1.2.4 | WP_093609624.1 or WP_093619285.1 | -
RMI: L-rhamnose isomerase | L-Rhamnose <-> L-Rhamnulose | cytosol | 5.3.1.14 | WP_093616511.1 | -
RMK: Rhamnulokinase | ATP + L-Rhamnulose -> ADP + H+ + L-Rhamnulose 1-phosphate | cytosol | 2.7.1.5 | WP_093608953.1 | -
RMPA: Rhamnulose-1-phosphate aldolase | L-Rhamnulose 1-phosphate <-> Dihydroxyacetone phosphate + L-Lactaldehyde | cytosol | 4.1.2.19 | - | -
ALKP: Alkaline phosphatase | Dihydroxyacetone phosphate + H2O -> Dihydroxyacetone + Phosphate | cytosol | 3.1.3.2 | WP_093617227.1 | -
LCADi: Lactaldehyde dehydrogenase | H2O + L-Lactaldehyde + NAD+ -> 2 H+ + L-Lactate + NADH | cytosol | 1.2.1.22 | WP_093609246.1 or WP_093613450.1 or WP_093616058.1 or WP_093618563.1 | -
SUCR: Sucrose hydrolyzing enzyme | H2O + Sucrose -> D-Fructose + D-Glucose | cytosol | 3.2.1.48 | WP_093614427.1 | -
TAUDO: Taurine dioxygenase | 2-Oxoglutarate + O2 + Taurine -> Aminoacetaldehyde + CO2 + H+ + Sulfite + Succinate | cytosol | 1.14.11.17 | WP_093608625.1 | -
UDPG4E: UDPglucose 4-epimerase | UDPglucose <-> UDPgalactose | cytosol | 5.1.3.2 | WP_093609922.1 or WP_093618527.1 or WP_093619304.1 or WP_093619609.1 or WP_093619770.1 or WP_093621065.1 or WP_093621115.1 | -
URIH: Uridine hydrolase | H2O + Uridine -> D-Ribose + Uracil | cytosol | 3.2.2.3 | WP_093611083.1 | -
XYLI1: Xylose isomerase | D-Xylose <-> D-Xylulose | cytosol | 5.3.1.5 | WP_093620347.1 | -
XYLK: Xylulokinase | ATP + D-Xylulose -> ADP + H+ + D-Xylulose 5-phosphate | cytosol | 2.7.1.17 | WP_093620348.1 or WP_093620640.1 | -